Organism: Haloferax marinum. Proteins placed by automatic annotation (unreviewed entries).

Sub-pathway: chorismate from D-erythrose 4-phosphate and phosphoenolpyruvate
Step 3 of 7: 3-dehydroquinate dehydratase (EC 4.2.1.10). Genes: aroD (GJR99_05385, A0A6A8G462)
  3-dehydroquinate = 3-dehydroshikimate + H2O [RHEA:21096]
Step 4 of 7: shikimate dehydrogenase (NADP(+)) (EC 1.1.1.25). Genes: aroE (GJR99_05775, A0A6A8G5M7)
  shikimate + NADP(+) = 3-dehydroshikimate + NADPH + H(+) [RHEA:17737]
Step 5 of 7: shikimate kinase (EC 2.7.1.71). Genes: aroK (GJR99_02485, A0A6A8G2W1)
  shikimate + ATP = 3-phosphoshikimate + ADP + H(+) [RHEA:13121]
Step 6 of 7: 3-phosphoshikimate 1-carboxyvinyltransferase (EC 2.5.1.19). Genes: aroA (GJR99_02590, A0A6A8G2X7)
  3-phosphoshikimate + phosphoenolpyruvate = 5-O-(1-carboxyvinyl)-3-phosphoshikimate + phosphate [RHEA:21256]
Step 7 of 7: chorismate synthase (EC 4.2.3.5). Genes: aroC (GJR99_02620, A0A6A8G439)
  5-O-(1-carboxyvinyl)-3-phosphoshikimate = chorismate + phosphate [RHEA:21020]

Pathway: chorismate biosynthesis (metabolic intermediate biosynthesis) in Haloferax marinum.
